Organism: Phaeovulum veldkampii DSM 11550. Proteins placed by automatic annotation (unreviewed entries).

Member: magnesium-protoporphyrin IX monomethyl ester (oxidative) cyclase (EC 1.14.13.81). Genes: acsF (C5F46_07725, A0A2T4JIK2)
  Mg-protoporphyrin IX 13-monomethyl ester + 3 NADPH + 3 O2 + 2 H(+) = 3,8-divinyl protochlorophyllide a + 3 NADP(+) + 5 H2O [RHEA:33235]
Member: 3,8-divinyl protochlorophyllide a 8-vinyl-reductase (NADPH) (EC 1.3.1.75). Genes: C5F46_11635 (A0A2T4JGF6)
  protochlorophyllide a + NADP(+) = 3,8-divinyl protochlorophyllide a + NADPH + H(+) [RHEA:48884]

Pathway: chlorophyll biosynthesis (porphyrin-containing compound metabolism) in Phaeovulum veldkampii DSM 11550.
